Organism: Gallus gallus

Ligands in cell-cell communication lists:
BMP10: listed by ConnectomeDB2025; inferred from the human pair; PMID 22718755
BMP2 (Bone morphogenetic protein 2 (Fragment)): listed by ConnectomeDB2025; inferred from the human pair; PMID 21702718, 9748228
BMP3: listed by ConnectomeDB2025; inferred from the human pair; PMID 17924656, 22074949
BMP6: listed by ConnectomeDB2025; inferred from the human pair; PMID 10504300
BMP7: listed by ConnectomeDB2025; inferred from the human pair; PMID 19735544, 9748228
BMP8A: listed by ConnectomeDB2025; inferred from the human pair; PMID 28465413
GDF11: listed by ConnectomeDB2025; inferred from the human pair; PMID 12414726
GDF2: listed by ConnectomeDB2025; inferred from the human pair; PMID 15851468, 17311849, 22718755
GDF3: listed by ConnectomeDB2025; inferred from the human pair; PMID 17936261
GDF5: listed by ConnectomeDB2025; inferred from the human pair; PMID 19735544, 8702914
GDF6: listed by ConnectomeDB2025; inferred from the human pair; PMID 21702718
GDF7: listed by ConnectomeDB2025; inferred from the human pair; PMID 21702718
INHA (Inhibin alpha chain): listed by ConnectomeDB2025; inferred from the human pair; PMID 12493742
INHBA (Inhibin beta A chain): listed by ConnectomeDB2025; inferred from the human pair; PMID 9202237
INHBB (Inhibin beta B chain): listed by ConnectomeDB2025; inferred from the human pair; PMID 9202237
INHBE: listed by ConnectomeDB2025; inferred from the human pair; PMID 25180271, 9748228
LEFTY1: listed by ConnectomeDB2025; inferred from the human pair; PMID 11952836
MSTN (Growth/differentiation factor 8): listed by ConnectomeDB2025; inferred from the human pair; PMID 11459935, 14517293, 25641196
NODAL: listed by ConnectomeDB2025; inferred from the human pair; PMID 11485994, 11952836

Receptor: ACVR2B
Protein name: Activin receptor type-2B